Methionine biosynthesis in Caldanaerobacter subterraneus sub tengcongensis MB4

Genome GCF_000007085.1 (Clostridia); 7 of 10 orthologous groups present.

- ThrA, Homoserine dehydrogenase (COG0460; EC 1.1.1.3): TTE_RS10275 (WP_011026245.1, 426 aa), TTE_RS12520 (WP_011026615.1, 418 aa)
- MetC, Cystathionine gamma-synthase (COG0626; EC 2.5.1.48): TTE_RS07500 (WP_011025811.1, 393 aa), TTE_RS07560 (WP_011025822.1, 394 aa)
- MET2, Homoserine O-acetyltransferase (COG2021; EC 2.3.1.31): TTE_RS14415 (WP_235619550.1, 217 aa), TTE_RS14420 (WP_235619551.1, 158 aa)
- MET17, O-acetylhomoserine sulfhydrylase (COG2873; EC 2.5.1.49): TTE_RS10270 (WP_011026244.1, 427 aa)
- MetH1, Methionine synthase I (cobalamin-dependent), methyltransferase domain (COG0646; EC 2.1.1.13): TTE_RS08655 (WP_011025992.1, 803 aa)
- MetH2, Methionine synthase I, cobalamin-binding domain (COG1410; EC 2.1.1.13): TTE_RS08655 (WP_011025992.1, 803 aa)
- MetK, S-adenosylmethionine synthetase (COG0192; EC 2.5.1.6): TTE_RS02330 (WP_011024919.1, 395 aa)
Not found in this genome: MetA (COG1897), MetE (COG0620), MetK2 (COG1812)
